# Biosynthesis of siderophore group nonribosomal peptides - Pseudoalteromonas piscicida
KEGG pathway ppis01053
Organism: Pseudoalteromonas piscicida (Prokaryotes > Bacteria > other Gammaproteobacteria > Pseudoalteromonas)
Projected from a reference pathway through KEGG orthologs, so not all of it need apply to this organism.
Class: Metabolism > Metabolism of terpenoids and polyketides

## Reactions
Chorismate <=> Isochorismate (R01717, EC 5.4.4.2). Catalysed by isochorismate synthase: B1L02_00710.
Isochorismate => (2S,3S)-2,3-Dihydro-2,3-dihydroxybenzoate. Isochorismate + H2O <=> (2S,3S)-2,3-Dihydro-2,3-dihydroxybenzoate + Pyruvate (R03037, EC 3.3.2.1). Catalysed by bifunctional isochorismate lyase / aryl carrier protein: B1L02_00665.
(2S,3S)-2,3-Dihydro-2,3-dihydroxybenzoate => 2,3-Dihydroxybenzoate. (2S,3S)-2,3-Dihydro-2,3-dihydroxybenzoate + NAD+ <=> 2,3-Dihydroxybenzoate + NADH + H+ (R01505, EC 1.3.1.28). Catalysed by 2,3-dihydro-2,3-dihydroxybenzoate dehydrogenase: B1L02_00680.
2,3-Dihydroxybenzoate => Enterochelin. 6 ATP + 3 2,3-Dihydroxybenzoate + 3 L-Serine <=> Enterochelin + 6 AMP + 6 Diphosphate (R07644, EC 6.3.2.14). Catalysed by bifunctional isochorismate lyase / aryl carrier protein: B1L02_00665; enterobactin synthetase component D / holo-[acyl-carrier protein] synthase: B1L02_01400, B1L02_18265.

## Other genes on the map
/: holo-[acyl-carrier protein] synthase [EC:6.3.2.14 2.7.8.7]
B1L02_00685: glutamate-1-semialdehyde aminotransferase [K15681]
